Organism: Heterocephalus glaber
Source: Rat Genome Database Pathway Ontology annotations
Evidence codes: ISO sequence orthology

Genes annotated directly: ISO from SMPDB (7):
- Akr1d1 (aldo-keto reductase family 1 member D1)
- Hsd11b2 (hydroxysteroid 11-beta dehydrogenase 2)
- Cyp11b2 (cytochrome P450 family 11 subfamily B member 2)
- Cyp17a1 (cytochrome P450 family 17 subfamily A member 1)
- Hsd11b1 (hydroxysteroid 11-beta dehydrogenase 1)
- Cyp11a1 (cytochrome P450 family 11 subfamily A member 1)
- Cyp21a2 (cytochrome P450 family 21 subfamily A member 2)

Pathway: 11-beta-hydroxylase deficiency pathway
A form of congenital hyperplasia resulting from defects in the CYP11B1 gene.
Identifier: PW:0002168
Parent terms: is a congenital adrenal hyperplasia pathway
